Organism: Chlamydomonas reinhardtii
Source: MapMan bin assignment (PLAZA 5.0)

Genes assigned to this bin (1):
- CHLRE_03g185250v5 (uncharacterized protein)

MapMan bin: Carbohydrate metabolism > starch metabolism > biosynthesis > starch synthase activities > starch synthase (SSII)
Identifier: 3.2.2.4.2
Parent bin: Carbohydrate metabolism > starch metabolism > biosynthesis > starch synthase activities
